Organism: Sander lucioperca. Proteins placed by automatic annotation (unreviewed entries).

Sub-pathway: D-fructose 6-phosphate from N-acetylneuraminate
Step 4 of 5: N-acetylglucosamine-6-phosphate deacetylase (EC 3.5.1.25). Genes: amdhd2 (A0A8C9XM63)
  N-acetyl-D-glucosamine 6-phosphate + H2O = D-glucosamine 6-phosphate + acetate [RHEA:22936]

Not placed at a step:
Member: N-acylglucosamine 2-epimerase (EC 5.1.3.8). Genes: LOC116058558 (A0A8C9ZBA5)
  an N-acyl-D-glucosamine = an N-acyl-D-mannosamine [RHEA:19033]

Pathway: N-acetylneuraminate degradation (amino-sugar metabolism) in Sander lucioperca.
